MapMan bin: Chromatin organisation > post-translational histone modification > histone acetylation > HD1-type histone deacetylase family > class-III histone deacetylase
Species: Lotus japonicus
Database: MapMan bin assignment (MapMan store resource 543)
Identifier: 12.3.2.3.3
Parent bin: Chromatin organisation > post-translational histone modification > histone acetylation > HD1-type histone deacetylase family

Genes assigned to this bin (1):
- lotjagi5g1v0041400
